EMBL GEMs Neorickettsia risticii str Illinois: genome-scale metabolic model of Neorickettsia risticii str Illinois
Built automatically with CarveMe from the RefSeq genome (Machado et al. 2018, PMID 30192979).

The model has 655 reactions, 563 metabolites and 167 genes. Metabolites by compartment: cytosol 426, extracellular space 72, periplasm 65.
The model file names no subsystems; reactions are grouped by the subsystem or pathway that their identifiers have in BiGG, VMH, KEGG or MetaCyc, so a group may be only a fragment of its pathway.

Subsystems (reactions, genes):
- Exchange and demand reactions: 75, 0
- Cofactor and Prosthetic Group Biosynthesis: 74, 48
- Cell Envelope Biosynthesis: 64, 7
- Glycerophospholipid metabolism: 62, 7
- Nucleotide Salvage Pathway: 53, 15
- Transport, Inner Membrane: 37, 3
- Transport: 33, 5
- Purine and Pyrimidine Biosynthesis: 22, 19
- Transport, Outer Membrane Porin: 22, 0
- Transport, extracellular: 19, 7
- Inorganic Ion Transport and Metabolism: 15, 6
- Alternate Carbon Metabolism: 11, 7
- Glycolysis / Gluconeogenesis: 11, 10
- Arginine and proline metabolism: 10, 3
- Citric Acid Cycle: 10, 8
- Cysteine Metabolism: 9, 7
- Oxidative Phosphorylation: 9, 4
- Tyrosine, Tryptophan, and Phenylalanine Metabolism: 8, 2
- Membrane Lipid Metabolism: 7, 5
- Pentose phosphate pathway: 7, 5
- 4 hydroxyphenylacetate catabolism: 6, 1
- Folate Metabolism: 6, 3
- Threonine and Lysine Metabolism: 5, 2
- Lysine biosynthesis: 4, 1
- Nucleotide Metabolism: 4, 3
- Transport, Outer Membrane: 4, 0
- Vitamins and Cofactor Biosynthesis: 4, 2
- Alanine and Aspartate Metabolism: 3, 1
- Glutamate metabolism: 3, 2
- Nucleotides: 2, 1
- TCA cycle: 2, 2
- Aromatic Compound degradation: 2, 0
- Methionine Metabolism: 2, 1
- Purine metabolism: 2, 0
- Pyrimidine metabolism: 2, 2
- Folate biosynthesis: 2, 2
- Riboflavin metabolism: 2, 3
- Nucleotides and nucleic acids: 2, 1
- Fatty Acid Metabolism: 2, 0
- Glycine and Serine Metabolism: 2, 2
- Glycine, serine, alanine, and threonine metabolism: 2, 1
- Reactions with no subsystem: 2, 1
- Biomass and maintenance functions: 2, 2
- Pyruvate metabolism: 2, 0
- Amino Acid Metabolism: 2, 0
- Phenylalanine metabolism: 2, 0
- Anaplerotic Reactions: 2, 2
- Tyrosine metabolism: 1, 0
- Coenzymes and prosthetic groups: 1, 0
- Purine metabolism (De novo): 1, 2
- Glycine, serine and threonine metabolism: 1, 0
- One carbon pool by folate: 1, 0
- Putative Transporters: 1, 1
- Butanoate metabolism: 1, 0
- Energy Metabolism: 1, 0
- Citrate cycle (TCA cycle): 1, 1
- Channel-type facilitator: 1, 3
- Carbohydrates and related molecules: 1, 0
- Polyprenyl Metabolism: 1, 1
- NAD Metabolism: 1, 1
- Nitrite metabolism: 1, 1
- Propanoate metabolism: 1, 1
- Central Metabolism: 1, 1
- Respiration: 1, 0
- Histidine metabolism: 1, 1
- Pentose and glucuronate interconversions: 1, 0
- Oxidoreduction of electron transfer metabolites: 1, 0
- Cofactor and Prosthetic Group Metabolism: 1, 2
- Valine, leucine, and isoleucine metabolism: 1, 0

Biomass reaction Biomass reaction: 0.000215957 10-Formyltetrahydrofolate + 0.497466 L-Alanine + 0.000215957 S-Adenosyl-L-methionine + 0.286451 L-Arginine + 0.233442 L-Asparagine + 0.233442 L-Aspartate + 52.4155 ATP + 0.00504062 Calcium + 0.00504062 Chloride + 0.000557809 Coenzyme A + 9.68419e-05 Co2+ + 0.129292 CTP + 0.000686609 Cu2+ + 0.0886878 L-Cysteine + 0.0253397 DATP + 0.0261638 DCTP + 0.0261638 DGTP + 0.0253397 DTTP + 0.000215957 Flavin adenine dinucleotide oxidized + 0.00650293 Fe2+ + 0.00756142 Fe3+ + 0.254849 L-Glutamine + 0.254849 L-Glutamate + 0.59329 Glycine + 0.208303 GTP + 47.0666 H2O + 0.0917461 L-Histidine + 0.281354 L-Isoleucine + 0.189029 Potassium + 0.436303 L-Leucine + 0.332324 L-Lysine + 0.148832 L-Methionine + 0.00840103 Magnesium + 0.000215957 5,10-Methylenetetrahydrofolate + 0.000669178 Mn2+ + 9.68419e-05 Menaquinol 8 + 0.00177318 Nicotinamide adenine dinucleotide + 0.000432883 Nicotinamide adenine dinucleotide phosphate + 0.179414 L-Phenylalanine + 0.214074 L-Proline + 0.000215957 Pyridoxal 5'-phosphate + 0.000215957 Riboflavin + 0.208977 L-Serine + 0.004201 Sulfate + 0.000215957 5,6,7,8-Tetrahydrofolate + 0.000215957 Thiamine diphosphate + 0.245675 L-Threonine + 0.0550478 L-Tryptophan + 0.133541 L-Tyrosine + 0.0968419 Undecaprenyl-diphospho-N-acetylmuramoyl-(N-acetylglucosamine)-L-ala-D-glu-meso-2,6-diaminopimeloyl-D-ala-D-ala + 0.139553 UTP + 0.409798 L-Valine + 0.000330231 Zinc => 52.2462 ADP + 52.2462 H+ + 52.242 Phosphate + 0.749462 Diphosphate